A KEGG organism pathway
Organism: Streptococcus oriscaviae (Prokaryotes > Bacteria > Bacilli > Streptococcus)
Derived from the reference map by orthology, which does not show that the pathway is active here.

## Genes
  INT76_06335: tRNA-Met [K14230]
  INT76_07075: tRNA-Met [K14230]
  INT76_07085: tRNA-Ile [K14230]
  INT76_07090: tRNA-Met [K14230]
  dnaK (INT76_05265): molecular chaperone DnaK [K04043]
  groL (INT76_06090): chaperonin GroEL [K04077; EC 5.6.1.7]

This pathway is Integrated stress response (ISR) signaling pathway - Streptococcus oriscaviae.
KEGG pathway sos04156
Class: Cellular Processes > Cell growth and death
